L-histidine degradation into L-glutamate in Sphingobacterium detergens

Class: Amino-acid degradation. Proteins placed by automatic annotation (unreviewed entries).

Sub-pathway: N-formimidoyl-L-glutamate from L-histidine
Step 1 of 3: histidine ammonia-lyase (EC 4.3.1.3). Genes: DFQ12_1027 (A0A420BHF3)
  L-histidine = trans-urocanate + NH4(+) [RHEA:21232]
Step 2 of 3: urocanate hydratase (EC 4.2.1.49). Genes: DFQ12_1025 (A0A420BHJ7)
  4-imidazolone-5-propanoate = trans-urocanate + H2O [RHEA:13101]

Sub-pathway: L-glutamate from N-formimidoyl-L-glutamate (hydrolase route)
Step 1 of 1: formimidoylglutamase (EC 3.5.3.8). Genes: hutG (DFQ12_1024, A0A420BHG2)
  N-formimidoyl-L-glutamate + H2O = formamide + L-glutamate [RHEA:22492]
